A KEGG organism pathway
Organism: Mycobacterium dioxanotrophicus (Prokaryotes > Bacteria > Actinomycetota > Mycobacterium)
Projected from a reference pathway through KEGG orthologs, so not all of it need apply to this organism.

Interactions and regulation (reference wiring, genes placed by orthology)
* Key: -> activation, -| inhibition, => induced expression, =| repressed expression, --- binding, -+- dissociation, ..> indirect effect, -/- lost interaction, ... state change.
* Sulfate/Thiosulfate is linked to the complex of BTO20_12285 [cysA] + BTO20_12280 [cysW] + BTO20_12275 [cysU] (relation type not given)
* Orthophosphate is linked to the complex of BTO20_30475 [pstB] + BTO20_30480 [pstA] + BTO20_30485 [pstC] + BTO20_30490 [pstS] (relation type not given)
* L-Glutamine is linked to the complex of BTO20_07990 [glnQ] + BTO20_07985 [glnH] (relation type not given)
* Lipopolysaccharide is linked to the complex of BTO20_02460 [wzt] + BTO20_02450 [wzm] (relation type not given)
* Taurine is linked to the complex of BTO20_35580 [tauB] + BTO20_35590 [tauC] + BTO20_35585 [tauA] (relation type not given)
* Alkanesulfonate is linked to the complex of BTO20_18805 [ssuB] + BTO20_18810 [ssuC] + BTO20_18815 [ssuA] (relation type not given)
* Spermidine/Putrescine is linked to the complex of BTO20_17485 [potA] + BTO20_17495 [potB] + BTO20_17500 [potC] + BTO20_17490 [potD] (relation type not given)
* Fe3+ is linked to the complex of BTO20_23000 [afuC] + BTO20_22995 [afuB] + BTO20_22990 [afuA] (relation type not given)
* Molybdate is linked to the complex of BTO20_15610 [modC] + BTO20_15605 [modB] + BTO20_03235 [modA] (relation type not given)
* L-Cystine is linked to the complex of glnQ + BTO20_02885 [tcyA] (relation type not given)
* L-Glutamate is linked to the complex of BTO20_22010 [gluA] + BTO20_22020 [gluD] + BTO20_22015 [gluB] (relation type not given)
* 2-Aminoethylphosphonate is linked to the complex of BTO20_34970 [phnT] + BTO20_34975 [phnS] + BTO20_34965 [phnU] (relation type not given)
* Maltose/Maltodextrin is linked to BTO20_29160 [msmX]/BTO20_09195 [msmX]/BTO20_17530 [msmX] (relation type not given)
* Betaine/Choline/L-Proline is linked to the complex of BTO20_04505 [opuA]/BTO20_02700 [opuA] + BTO20_02705 [opuBD] group (BTO20_02705 [opuBD], BTO20_02710 [opuBD], BTO20_04510 [opuBD], BTO20_04515 [opuBD]) + BTO20_02695 [opuC]/BTO20_04520 [opuC] (relation type not given)
* Galactose oligosaccharide/Cyclomaltodextrin/Maltodextrin is linked to BTO20_29160 [msmX]/BTO20_09195 [msmX]/BTO20_17530 [msmX] (relation type not given)
* L-Valine/L-Leucine/L-Isoleucine is linked to the complex of BTO20_06615 [livF]/BTO20_17620 [livF] + BTO20_17625 [livG]/BTO20_06620 [livG] + BTO20_06625 [livM]/BTO20_17630 [livM] + BTO20_17635 [livH]/BTO20_06630 [livH] + BTO20_17640 [livK]/BTO20_06610 [livK]/BTO20_10695 [livK] (relation type not given)
* Melibiose/Raffinose/Isomaltotriose is linked to BTO20_29160 [msmX]/BTO20_09195 [msmX]/BTO20_17530 [msmX] (relation type not given)
* Mannitol/D-Sorbitol is linked to the complex of BTO20_29160 [msmX]/BTO20_09195 [msmX]/BTO20_17530 [msmX] + BTO20_29165 [smoG] + BTO20_29170 [smoF] + BTO20_29175 [smoE] (relation type not given)
* D-Methionine is linked to the complex of BTO20_33955 [metN]/BTO20_12135 [metN] + BTO20_33960 [metI]/BTO20_12130 [metI] + BTO20_33965 [metQ]/BTO20_12125 [metQ] (relation type not given)
* Urea is linked to BTO20_28090 [urtA] (relation type not given)
* Sucrose/Maltose/alpha,alpha-Trehalose is linked to BTO20_29160 [msmX]/BTO20_09195 [msmX]/BTO20_17530 [msmX] (relation type not given)
* alpha,alpha-Trehalose/Maltose is linked to the complex of BTO20_09190 [thuG] + BTO20_09185 [thuF] + BTO20_09180 [thuE] (relation type not given)
* Glutathione is linked to the complex of BTO20_09525 [gsiA] + BTO20_09530 [gsiD] + BTO20_09535 [gsiC] + BTO20_09520 [gsiB] (relation type not given)
* Cellobiose is linked to BTO20_29160 [msmX]/BTO20_09195 [msmX]/BTO20_17530 [msmX] (relation type not given)
* alpha-1,5-L-Arabinobiose/alpha-1,5-L-Arabinotriose/alpha-1,5-L-Arabinotetraose is linked to BTO20_29160 [msmX]/BTO20_09195 [msmX]/BTO20_17530 [msmX] (relation type not given)
* Chitobiose is linked to BTO20_29160 [msmX]/BTO20_09195 [msmX]/BTO20_17530 [msmX] (relation type not given)
* Phospholipid is linked to the complex of BTO20_07235 [mlaF] + BTO20_05610 [mlaE] group (BTO20_05610 [mlaE], BTO20_05615 [mlaE], BTO20_10775 [mlaE], BTO20_10780 [mlaE], BTO20_31025 [mlaE], BTO20_31030 [mlaE], BTO20_35520 [mlaE], BTO20_35525 [mlaE]) + BTO20_05580 [mlaD] group (BTO20_05580 [mlaD], BTO20_05585 [mlaD], BTO20_05595 [mlaD], BTO20_05600 [mlaD], BTO20_10790 [mlaD], BTO20_10795 [mlaD], BTO20_01695 [mlaD], BTO20_30585 [mlaD], BTO20_30995 [mlaD], BTO20_31000 [mlaD], BTO20_31005 [mlaD], BTO20_31010 [mlaD], BTO20_31015 [mlaD], BTO20_31020 [mlaD], BTO20_35490 [mlaD], BTO20_35495 [mlaD], BTO20_35500 [mlaD], BTO20_35505 [mlaD], BTO20_35510 [mlaD], BTO20_35515 [mlaD], BTO20_05590 [mlaD], BTO20_05605 [mlaD], BTO20_10785 [mlaD], BTO20_10800 [mlaD], BTO20_10805 [mlaD], BTO20_10810 [mlaD]) (relation type not given)
* D-Glucose/D-Mannose is linked to BTO20_29160 [msmX]/BTO20_09195 [msmX]/BTO20_17530 [msmX] (relation type not given)
* AI-2/D-Ribose/D-Xylose is linked to the complex of BTO20_13875 [rbsA] group (BTO20_13875 [rbsA], BTO20_18635 [rbsA], BTO20_33935 [rbsA], BTO20_15690 [rbsA]) + BTO20_33940 [rbsC] group (BTO20_33940 [rbsC], BTO20_13870 [rbsC], BTO20_15695 [rbsC], BTO20_18625 [rbsC]) + BTO20_15700 [rbsB] group (BTO20_15700 [rbsB], BTO20_33930 [rbsB], BTO20_18630 [rbsB], BTO20_13865 [rbsB]) (relation type not given)
* Biotin is linked to BTO20_12565 [ecfT] (relation type not given)

Genes
* BTO20_12270: sulfate ABC transporter substrate-binding protein [K23163]
* BTO20_34700: sulfate transporter subunit [K23163]
* BTO20_12275: sulfate ABC transporter permease subunit CysT [K02046]
* BTO20_12280: sulfate ABC transporter permease subunit CysW [K02047]
* BTO20_12285: sulfate ABC transporter ATP-binding protein [K02045; EC 7.3.2.3]
* BTO20_35585: glycine/betaine ABC transporter substrate-binding protein [K15551]
* BTO20_35590: ABC transporter permease [K15552]
* BTO20_35580: ABC transporter [K10831; EC 7.6.2.7]
* BTO20_18815: ABC transporter substrate-binding protein [K15553]
* BTO20_18810: ABC transporter permease [K15554]
* BTO20_18805: nitrate ABC transporter ATP-binding protein [K15555; EC 7.6.2.14]
* BTO20_03235: molybdate ABC transporter substrate-binding protein [K02020]
* BTO20_15605: molybdenum ABC transporter permease subunit [K02018]
* BTO20_15610: molybdenum ABC transporter ATP-binding protein [K02017; EC 7.3.2.5]
* BTO20_22990: iron ABC transporter substrate-binding protein [K02012]
* BTO20_22995: iron ABC transporter permease [K02011]
* BTO20_23000: ABC transporter ATP-binding protein [K02010; EC 7.2.2.7]
* BTO20_17490: twin-arginine translocation pathway signal protein [K11069]
* BTO20_17500: ABC transporter permease [K11070]
* BTO20_17495: ABC transporter permease [K11071]
* BTO20_17485: polyamine ABC transporter ATP-binding protein [K11072; EC 7.6.2.11]
* BTO20_34975: 2-aminoethylphosphonate ABC transporter substrate-binding protein [K11081]
* BTO20_34965: 2-aminoethylphosphonate ABC transporter permease subunit [K11083]
* BTO20_34970: phosphonate ABC transporter ATP-binding protein [K11084]
* BTO20_02695: glycine/betaine ABC transporter substrate-binding protein [K05845]
* BTO20_04520: glycine/betaine ABC transporter substrate-binding protein [K05845]
* BTO20_02705: ABC transporter permease [K05846]
* BTO20_02710: ABC transporter permease [K05846]
* BTO20_04510: ABC transporter permease [K05846]
* BTO20_04515: ABC transporter permease [K05846]
* BTO20_04505: proline/glycine betaine ABC transporter ATP-binding protein [K05847; EC 7.6.2.9]
* BTO20_02700: proline/glycine betaine ABC transporter ATP-binding protein [K05847; EC 7.6.2.9]
* BTO20_29160: sugar ABC transporter ATP-binding protein [K10112; EC 7.5.2.-]
* BTO20_09195: ABC transporter ATP-binding protein [K10112; EC 7.5.2.-]
* BTO20_17530: ABC transporter [K10112; EC 7.5.2.-]
* BTO20_29175: sugar ABC transporter substrate-binding protein [K10227]
* BTO20_29170: sugar ABC transporter permease [K10228]
* BTO20_29165: sugar ABC transporter permease [K10229]
* BTO20_09180: ABC transporter substrate-binding protein [K10236]
* BTO20_09185: ABC transporter permease [K10237]
* BTO20_09190: sugar ABC transporter permease [K10238]
* BTO20_05580: mammalian cell entry protein [K02067]
* BTO20_05585: hypothetical protein [K02067]
* BTO20_05595: virulence factor Mce [K02067]
* BTO20_05600: virulence factor Mce [K02067]
* BTO20_10790: mammalian cell entry protein [K02067]
* BTO20_10795: mammalian cell entry protein [K02067]
* BTO20_01695: MCE-family protein MCE1A [K02067]
* BTO20_30585: MCE-family protein MCE1A [K02067]
* BTO20_30995: mammalian cell entry protein [K02067]
* BTO20_31000: mammalian cell entry protein [K02067]
* BTO20_31005: mammalian cell entry protein [K02067]
* BTO20_31010: mammalian cell entry protein [K02067]
* BTO20_31015: mammalian cell entry protein [K02067]
* BTO20_31020: MCE-family protein [K02067]
* BTO20_35490: MCE family protein [K02067]
* BTO20_35495: mammalian cell entry protein [K02067]
* BTO20_35500: mammalian cell entry protein [K02067]
* BTO20_35505: mammalian cell entry protein [K02067]
* BTO20_35510: mammalian cell entry protein [K02067]
* BTO20_35515: MCE-family protein MCE1A [K02067]
* BTO20_05590: virulence factor Mce [K02067]
* BTO20_05605: hypothetical protein [K02067]
* BTO20_10785: MCE-family protein [K02067]
* BTO20_10800: mammalian cell entry protein [K02067]
* BTO20_10805: mammalian cell entry protein [K02067]
* BTO20_10810: mammalian cell entry protein [K02067]
* BTO20_05610: ABC transporter permease [K02066]
* BTO20_05615: ABC transporter [K02066]
* BTO20_10775: ABC transporter permease [K02066]
* BTO20_10780: ABC transporter permease [K02066]
* BTO20_31025: ABC transporter permease [K02066]
* BTO20_31030: ABC transporter permease [K02066]
* BTO20_35520: ABC transporter permease [K02066]
* BTO20_35525: ABC transporter permease [K02066]
* BTO20_07235: ABC transporter ATP-binding protein [K02065]
* BTO20_15700: xylitol/threitol ABC transporter substrate-binding protein [K10439]
* BTO20_33930: ABC transporter substrate-binding protein [K10439]
* BTO20_18630: sugar ABC transporter substrate-binding protein [K10439]
* BTO20_13865: xylitol/threitol ABC transporter substrate-binding protein [K10439]
* BTO20_33940: ABC transporter permease [K10440]
* BTO20_13870: ABC transporter permease [K10440]
* BTO20_15695: ABC transporter permease [K10440]
* BTO20_18625: sugar ABC transporter permease [K10440]
* BTO20_13875: sugar ABC transporter [K10441; EC 7.5.2.7]
* BTO20_18635: sugar ABC transporter [K10441; EC 7.5.2.7]
* BTO20_33935: ABC transporter [K10441; EC 7.5.2.7]
* BTO20_15690: sugar ABC transporter [K10441; EC 7.5.2.7]
* BTO20_28835: D-ribose pyranase [K06726; EC 5.4.99.62]
* BTO20_30490: phosphate ABC transporter substrate-binding protein PstS [K02040]
* BTO20_30485: phosphate ABC transporter permease subunit PstC [K02037]
* BTO20_30480: phosphate ABC transporter, permease protein PstA [K02038]
* BTO20_30475: phosphate ABC transporter ATP-binding protein [K02036; EC 7.3.2.1]
* BTO20_07985: glutamine ABC transporter permease [K10036]
* BTO20_07990: peptide ABC transporter ATP-binding protein [K10038; EC 7.4.2.1]
* BTO20_22015: ABC transporter substrate-binding protein [K10005]
* BTO20_22020: glutamate ABC transporter permease [K10007]
* BTO20_22010: glutamate ABC transporter ATP-binding protein [K10008; EC 7.4.2.1]
* BTO20_02885: ABC transporter substrate-binding protein [K02424]
* glnQ (BTO20_02880): glutamine ABC transporter ATP-binding protein [K10010; EC 7.4.2.1]
* BTO20_17640: branched chain amino acid ABC transporter substrate-binding protein [K01999]
* BTO20_06610: ABC transporter substrate-binding protein [K01999]
* BTO20_10695: amino acid ABC transporter substrate-binding protein [K01999]
* BTO20_17635: branched-chain amino acid ABC transporter permease [K01997]
* BTO20_06630: branched-chain amino acid ABC transporter permease [K01997]
* BTO20_06625: branched-chain amino acid ABC transporter permease [K01998]
* BTO20_17630: branched-chain amino acid ABC transporter permease [K01998]
* BTO20_17625: ABC transporter ATP-binding protein [K01995]
* BTO20_06620: ABC transporter ATP-binding protein [K01995]
* BTO20_06615: ABC transporter ATP-binding protein [K01996]
* BTO20_17620: ABC transporter ATP-binding protein [K01996]
* BTO20_33965: hypothetical protein [K02073]
* BTO20_12125: metal ABC transporter substrate-binding protein [K02073]
* BTO20_33960: methionine ABC transporter ATP-binding protein [K02072]
* BTO20_12130: ABC transporter permease [K02072]
* BTO20_33955: hypothetical protein [K02071]
* BTO20_12135: methionine ABC transporter ATP-binding protein [K02071]
* BTO20_28090: hypothetical protein [K11959]
* BTO20_09520: hypothetical protein [K13889]
* BTO20_09535: peptide ABC transporter permease [K13890]
* BTO20_09530: peptide ABC transporter permease [K13891]
* BTO20_09525: peptide ABC transporter ATP-binding protein [K13892]
* BTO20_12565: hypothetical protein [K16785]
* BTO20_02450: sugar ABC transporter permease [K09690]
* BTO20_02460: ABC transporter ATP-binding protein [K09691; EC 7.5.2.14]
* BTO20_24775: cell division protein FtsX [K09811]
* BTO20_24780: cell division ATP-binding protein FtsE [K09812]
* BTO20_01645: iron ABC transporter permease [K14698; EC 7.-.-.-]
* BTO20_01650: iron ABC transporter permease [K14699; EC 7.-.-.-]
* BTO20_09470: ABC transporter ATP-binding protein [K18887]
* BTO20_17755: ABC transporter ATP-binding protein [K16012]
* BTO20_17750: thiol reductant ABC exporter subunit CydD [K16013]
* BTO20_15415: multidrug ABC transporter ATP-binding protein [K02471]
* BTO20_15420: multidrug ABC transporter ATP-binding protein [K02471]
* BTO20_25860: multidrug ABC transporter ATP-binding protein [K02471]

The pathway described above: ABC transporters - Mycobacterium dioxanotrophicus
KEGG pathway mdx02010
Class: Environmental Information Processing > Membrane transport

The ATP-binding cassette (ABC) transporters form one of the largest known protein families, and are widespread in bacteria, archaea, and eukaryotes. They couple ATP hydrolysis to active transport of a wide variety of substrates such as ions, sugars, lipids, sterols, peptides, proteins, and drugs. The structure of a prokaryotic ABC transporter usually consists of three components; typically two integral membrane proteins each having six transmembrane segments, two peripheral proteins that bind and hydrolyze ATP, and a periplasmic (or lipoprotein) substrate-binding protein. Many of the genes for the three components form operons as in fact observed in many bacterial and archaeal genomes. On the other hand, in a typical eukaryotic ABC transporter, the membrane spanning protein and the ATP-binding protein are fused, forming a multi-domain protein with the membrane-spanning domain (MSD) and the nucleotide-binding domain (NBD).
